Organism: Galdieria sulphuraria
Source: MapMan bin assignment (Mercator4 X4, Ensembl Plants 39)

Genes assigned to this bin (4):
- Gasu_03220 (8-amino-7-oxononanoate synthase)
- Gasu_61010 (dihydrolipoamide acetyltransferase)
- Gasu_65960 (glycylpeptide N-tetradecanoyltransferase/ myristoyltransferase)
- Gasu_09880 (2-isopropylmalate synthase)

MapMan bin: Enzyme classification > EC_2 transferases > EC_2 > 3 acyltransferase
Identifier: 50.2.3
Parent bin: Enzyme classification > EC_2 transferases
